Clade-specific metabolism > Brassicaceae > glucosinolate degradation
Durio zibethinus, MapMan bin assignment (PLAZA 5.0)

Identifier: 30.1.2
Parent bin: Clade-specific metabolism > Brassicaceae
Child terms with annotated genes: Clade-specific metabolism > Brassicaceae > glucosinolate degradation > nitrilase (4)

Clade-specific metabolism > Brassicaceae > glucosinolate degradation > nitrilase (4):
- Duzib093G0355
- Duzib150G0663
- Duzib170G0571
- Duzib168G1289
